Polypeptide chain elongation in Ictalurus punctatus

Class: Protein biosynthesis. Proteins placed by automatic annotation (unreviewed entries).

Member: protein-synthesizing GTPase (EC 3.6.5.3). Genes: gfm1 (A0A2D0TAG8)
  GTP + H2O = GDP + phosphate + H(+) [RHEA:19669]
